Tricarboxylic acid cycle in Cavenderia fasciculata

Class: Carbohydrate metabolism. Proteins placed by automatic annotation (unreviewed entries).

Sub-pathway: isocitrate from oxaloacetate
Step 1 of 2: citrate synthase (unknown stereospecificity) (EC 2.3.3.16); citrate (Si)-synthase (EC 2.3.3.1). Genes: DFA_02408 (F4PZD1)
  oxaloacetate + acetyl-CoA + H2O = citrate + CoA + H(+) [RHEA:16845]

Sub-pathway: succinate from succinyl-CoA (ligase route)
Step 1 of 1: succinate--CoA ligase (ADP-forming) (EC 6.2.1.5). Genes: scsC (DFA_06269, F4PKK4)
  succinate + ATP + CoA = succinyl-CoA + ADP + phosphate [RHEA:17661]
Step 1 of 1: succinate--CoA ligase (ADP-forming) (EC 6.2.1.5); succinate--CoA ligase (GDP-forming) (EC 6.2.1.4). Genes: scsA (DFA_09906, F4Q8R4)
  succinate + ATP + CoA = succinyl-CoA + ADP + phosphate [RHEA:17661]
  GTP + succinate + CoA = succinyl-CoA + GDP + phosphate [RHEA:22120]
Step 1 of 1: succinate--CoA ligase (GDP-forming) (EC 6.2.1.4). Genes: scsB (DFA_06056, F4PJZ4)
  GTP + succinate + CoA = succinyl-CoA + GDP + phosphate [RHEA:22120]

Sub-pathway: fumarate from succinate (eukaryal route)
Step 1 of 1: succinate dehydrogenase (EC 1.3.5.1). Genes: sdhB (DFA_04811, F4PP02), sdhA (DFA_01593, F4PTN7)
  a quinone + succinate = fumarate + a quinol [RHEA:40523]

Not placed at a step:
Other members. Genes: gltA (DFA_05830, F4PMV2), cshA (DFA_07618, F4Q654)
